Organism: Stachybotrys chlorohalonatus IBT 40285. Proteins placed by automatic annotation (unreviewed entries).

Sub-pathway: L-kynurenine from L-tryptophan
Step 2 of 2: arylformamidase (EC 3.5.1.9). Genes: S40285_04266 (A0A084QUA0)
  N-formyl-L-kynurenine + H2O = L-kynurenine + formate + H(+) [RHEA:13009]

Pathway: L-tryptophan degradation via kynurenine pathway (amino-acid degradation) in Stachybotrys chlorohalonatus IBT 40285.
